Flagellar assembly - Streptomyces laculatispora
KEGG pathway slai02040
Organism: Streptomyces laculatispora (Prokaryotes > Bacteria > Actinomycetota > Streptomyces)
Derived from the reference map by orthology, which does not show that the pathway is active here.
Only part of this genome's gene assignments is listed here.
Class: Cellular Processes > Cell motility

Genes
  whiG (P8A22_10285): RNA polymerase sigma factor WhiG [K02405]
  P8A22_09460: RNA polymerase sigma factor [K03086]
